A KEGG organism pathway
Organism: Bipolaris sorokiniana (Eukaryotes > Fungi > Ascomycetes > Dothideomycetes)
Genes are placed on KEGG's reference pathway by orthology. The organism may not use every step.

[Reaction sequence 1 (genes listed for only part of it)]
1. D-Glucose 1-phosphate => UDP-glucose. UTP + D-Glucose 1-phosphate <=> Diphosphate + UDP-glucose (R00289, EC 2.7.7.9). Catalysed by UTP--glucose-1-phosphate uridylyltransferase: COCSADRAFT_36632.
2. UDP-glucose => Amylose. UDP-glucose + Amylose <=> UDP + Amylose (R00292, EC 2.4.1.11). Catalysed by glycogen synthase: COCSADRAFT_111021; glycogenin: COCSADRAFT_40215.
3. From the substrate of step 1: D-Glucose 1-phosphate => ADP-glucose. Reaction R00948. No gene is listed for this step.
4. ADP-glucose => Amylose. Reaction R02421. No gene is listed for this step.
5. Amylose <=> Starch (R02110, EC 2.4.1.18). Catalysed by 1,4-alpha-glucan branching enzyme: COCSADRAFT_41167.

[Reaction sequence 2]
1. Starch => D-Glucose 1-phosphate. Starch + Orthophosphate <=> Amylose + D-Glucose 1-phosphate (R02111, EC 2.4.1.1). Catalysed by glycogen phosphorylase: COCSADRAFT_38330; glycogen debranching enzyme: COCSADRAFT_227145.
2. D-Glucose 1-phosphate <=> D-Glucose 6-phosphate (R08639, EC 5.4.2.2). Catalysed by phosphoglucomutase: COCSADRAFT_124799, COCSADRAFT_35048.

[Further reactions]
  D-Glucose => D-Glucose 6-phosphate. ATP + D-Glucose <=> ADP + D-Glucose 6-phosphate (R00299, EC 2.7.1.1). Catalysed by hexokinase: COCSADRAFT_328020, COCSADRAFT_123900, COCSADRAFT_130382.
  alpha,alpha-Trehalose => D-Glucose. alpha,alpha-Trehalose + H2O <=> 2 D-Glucose (R00010, EC 3.2.1.28). Catalysed by alpha,alpha-trehalase: COCSADRAFT_36223, COCSADRAFT_78439.
  D-Glucose 6-phosphate <=> D-Fructose 6-phosphate (R00771, EC 5.3.1.9). Catalysed by glucose-6-phosphate isomerase: COCSADRAFT_36190.
  UDP-glucose + D-Glucose 6-phosphate => alpha,alpha'-Trehalose 6-phosphate. UDP-glucose + alpha-D-Glucose 6-phosphate <=> UDP + alpha,alpha'-Trehalose 6-phosphate (R02737, EC 2.4.1.15). Catalysed by trehalose 6-phosphate synthase: COCSADRAFT_200256; trehalose 6-phosphate synthase/phosphatase: COCSADRAFT_35195.
  alpha,alpha'-Trehalose 6-phosphate => alpha,alpha-Trehalose. alpha,alpha'-Trehalose 6-phosphate + H2O <=> alpha,alpha-Trehalose + Orthophosphate (R02778, EC 3.1.3.12). Catalysed by trehalose 6-phosphate synthase/phosphatase: COCSADRAFT_35195.
  Cellulose => Cellobiose. Cellulose + H2O <=> Cellulose + Cellobiose (R02886, EC 3.2.1.91). Catalysed by cellulose 1,4-beta-cellobiosidase: COCSADRAFT_351877, COCSADRAFT_343871, COCSADRAFT_32481; cellulose 1,4-beta-cellobiosidase: COCSADRAFT_188218, COCSADRAFT_272741, COCSADRAFT_152699.
  Cellobiose => D-Glucose. Cellobiose + H2O <=> 2 D-Glucose (R00306, EC 3.2.1.21). Catalysed by beta-glucosidase: COCSADRAFT_40972; beta-glucosidase: COCSADRAFT_94688, COCSADRAFT_172018, COCSADRAFT_176363, COCSADRAFT_36171, COCSADRAFT_207962, COCSADRAFT_208959, COCSADRAFT_33859, COCSADRAFT_149139, COCSADRAFT_40034, COCSADRAFT_147352, COCSADRAFT_210169, COCSADRAFT_305111.
  Cellulose => Cellodextrin. Cellulose + H2O <=> Cellulose + Cellodextrin (R11307, EC 3.2.1.4). Catalysed by endoglucanase: COCSADRAFT_222726, COCSADRAFT_25371, COCSADRAFT_126645, COCSADRAFT_115108, COCSADRAFT_349590; cellulase: COCSADRAFT_38990, COCSADRAFT_201124, COCSADRAFT_160352.
  Cellodextrin => Cellobiose + D-Glucose. Cellodextrin + (n-2) H2O <=> (n-2) D-Glucose + Cellobiose (R02887, EC 3.2.1.21). Catalysed by beta-glucosidase: COCSADRAFT_40972; beta-glucosidase: COCSADRAFT_94688, COCSADRAFT_172018, COCSADRAFT_176363, COCSADRAFT_36171, COCSADRAFT_207962, COCSADRAFT_208959, COCSADRAFT_33859, COCSADRAFT_149139, COCSADRAFT_40034, COCSADRAFT_147352, COCSADRAFT_210169, COCSADRAFT_305111.
  Cellodextrin <=> Cellobiose (R11308, EC 3.2.1.4, 3.2.1.91). Catalysed by endoglucanase: COCSADRAFT_222726, COCSADRAFT_25371, COCSADRAFT_126645, COCSADRAFT_115108, COCSADRAFT_349590; cellulose 1,4-beta-cellobiosidase: COCSADRAFT_351877, COCSADRAFT_343871, COCSADRAFT_32481; cellulase: COCSADRAFT_38990, COCSADRAFT_201124, COCSADRAFT_160352; cellulose 1,4-beta-cellobiosidase: COCSADRAFT_188218, COCSADRAFT_272741, COCSADRAFT_152699.
  ADP-glucose => D-Glucose 1-phosphate. ADP-glucose + H2O <=> AMP + D-Glucose 1-phosphate (R00951, EC 3.6.1.21). Catalysed by ADP-sugar diphosphatase: COCSADRAFT_37531.
  Starch => D-Glucose. Starch + H2O <=> D-Glucose + Starch (R01790, EC 3.2.1.3). Catalysed by glucoamylase: COCSADRAFT_32229.
  Starch <=> Dextrin + Maltose (R02112, EC 3.2.1.1). Catalysed by alpha-amylase: COCSADRAFT_41743, COCSADRAFT_221707.
  Maltose => D-Glucose. Maltose + H2O <=> 2 D-Glucose (R00028, EC 3.2.1.20). Catalysed by alpha-glucosidase: COCSADRAFT_36260, COCSADRAFT_175410, COCSADRAFT_79429.
  Dextrin => D-Glucose. Dextrin + H2O <=> D-Glucose + Dextrin (R01791, EC 3.2.1.10, 3.2.1.3). Catalysed by glucoamylase: COCSADRAFT_32229; oligo-1,6-glucosidase: COCSADRAFT_177374, COCSADRAFT_95603, COCSADRAFT_343810.
  Maltodextrin => Maltose. Maltodextrin + H2O <=> Maltose (R11262, EC 3.2.1.1). Catalysed by alpha-amylase: COCSADRAFT_41743, COCSADRAFT_221707.
  Sucrose => D-Glucose + D-Fructose. Sucrose + H2O <=> D-Fructose + D-Glucose (R00801, EC 3.2.1.10, 3.2.1.20, 3.2.1.26). Catalysed by oligo-1,6-glucosidase: COCSADRAFT_177374, COCSADRAFT_95603, COCSADRAFT_343810; alpha-glucosidase: COCSADRAFT_36260, COCSADRAFT_175410, COCSADRAFT_79429; beta-fructofuranosidase: COCSADRAFT_346089, COCSADRAFT_220298, COCSADRAFT_37683.
  D-Fructose => D-Fructose 6-phosphate. ATP + D-Fructose <=> ADP + D-Fructose 6-phosphate (R00760, EC 2.7.1.1). Catalysed by hexokinase: COCSADRAFT_328020, COCSADRAFT_123900, COCSADRAFT_130382.
  Sucrose 6-phosphate => D-Fructose + D-Glucose 6-phosphate. Sucrose 6-phosphate + H2O <=> D-Fructose + D-Glucose 6-phosphate (R03921, EC 3.2.1.26). Catalysed by beta-fructofuranosidase: COCSADRAFT_346089, COCSADRAFT_220298, COCSADRAFT_37683.
  Isomaltose => D-Glucose. Isomaltose + H2O <=> alpha-D-Glucose + D-Glucose (R01718, EC 3.2.1.10). Catalysed by oligo-1,6-glucosidase: COCSADRAFT_177374, COCSADRAFT_95603, COCSADRAFT_343810.
  Levan <=> Levanbiose (R11311, EC 3.2.1.65). Catalysed by levanase: COCSADRAFT_36578.
  UDP-glucose => 1,3-beta-D-Glucan. UDP-glucose + 1,3-beta-D-Glucan <=> UDP + 1,3-beta-D-Glucan (R03118, EC 2.4.1.34). Catalysed by 1,3-beta-glucan synthase: COCSADRAFT_275710.
  1,3-beta-D-Glucan => D-Glucose. 1,3-beta-D-Glucan + H2O <=> D-Glucose + 1,3-beta-D-Glucan (R00308, EC 3.2.1.39, 3.2.1.58). Catalysed by glucan endo-1,3-beta-D-glucosidase: COCSADRAFT_40360, COCSADRAFT_172095, COCSADRAFT_132206, COCSADRAFT_33391; glucan 1,3-beta-glucosidase: COCSADRAFT_237470, COCSADRAFT_177419, COCSADRAFT_36832, COCSADRAFT_30755, COCSADRAFT_40808, COCSADRAFT_41862.
  beta-D-Glucoside => D-Glucose. beta-D-Glucoside + H2O <=> D-Glucose + ROH (R03527, EC 3.2.1.21). Catalysed by beta-glucosidase: COCSADRAFT_40972; beta-glucosidase: COCSADRAFT_94688, COCSADRAFT_172018, COCSADRAFT_176363, COCSADRAFT_36171, COCSADRAFT_207962, COCSADRAFT_208959, COCSADRAFT_33859, COCSADRAFT_149139, COCSADRAFT_40034, COCSADRAFT_147352, COCSADRAFT_210169, COCSADRAFT_305111.

[Other genes on the map]
  COCSADRAFT_201556: glycosyltransferase family 20 protein [K22337]

This pathway is Starch and sucrose metabolism - Bipolaris sorokiniana.
KEGG pathway bsc00500
Class: Metabolism > Carbohydrate metabolism

[Modules complete in this genome]
  Glycogen degradation, glycogen => glucose-6P (M00855)
  Glycogen biosynthesis, glucose-1P => glycogen/starch (M00854)
